A KEGG organism pathway
Organism: Ignatzschineria larvae (Prokaryotes > Bacteria > other Gammaproteobacteria > Ignatzschineria)
Derived from the reference map by orthology, which does not show that the pathway is active here.
Only part of this genome's gene assignments is listed here.

## Reactions
  Selenohomocysteine => L-Selenomethionine. Selenohomocysteine + 5-Methyltetrahydropteroyltri-L-glutamate <=> L-Selenomethionine + Tetrahydropteroyltri-L-glutamate (R09365, EC 2.1.1.13, 2.1.1.14). Catalysed by 5-methyltetrahydrofolate--homocysteine methyltransferase: metH (WMO13_09420); 5-methyltetrahydropteroyltriglutamate--homocysteine methyltransferase: metE (WMO13_09530).
  L-Selenomethionine => Selenomethionyl-tRNA(Met). ATP + L-Selenomethionine + tRNA(Met) <=> AMP + Diphosphate + Selenomethionyl-tRNA(Met) (R04773, EC 6.1.1.10). Catalysed by methionyl-tRNA synthetase: metG (WMO13_09050).
  Selenite => Hydrogen selenide. Hydrogen selenide + 3 NADP+ + 3 H2O <=> Selenite + 3 NADPH + 5 H+ (R03596, EC 1.8.1.9). Catalysed by thioredoxin reductase (NADPH): trxB (WMO13_01675).
  Methylselenic acid => Methaneselenol. 2 NADPH + 2 H+ + Methylselenic acid <=> 2 NADP+ + 2 H2O + Methaneselenol (R09372, EC 1.8.1.9). Catalysed by thioredoxin reductase (NADPH): trxB.

The pathway described above: Selenocompound metabolism - Ignatzschineria larvae
KEGG pathway ilv00450
Class: Metabolism > Metabolism of other amino acids
